One subsystem of AGORA2 Cronobacter sakazakii ES15, a genome-scale metabolic model of Cronobacter sakazakii ES15, version 2.01: 16 reactions and 30 genes.

1. 3-deoxy-D-arabino-heptulosonate 7-phosphate synthetase, EC 4.1.2.15
   D-Erythrose 4-phosphate + H2O + Phosphoenolpyruvate -> 2-Dehydro-3-deoxy-D-arabino-heptonate 7-phosphate + phosphate  (cytosol)
   Genes: unknown gene and (ES15_RS13415 or ES15_RS04700 or ES15_RS11325) and unknown gene

2. 3-dehydroquinate synthase, EC 4.2.3.4
   2-Dehydro-3-deoxy-D-arabino-heptonate 7-phosphate -> 3-Dehydroquinate + phosphate  (cytosol)
   Genes: ES15_RS01430 or aroB [WP_004386574.1]

3. 3-dehydroquinate dehydratase, irreversible, EC 4.2.1.10
   3-Dehydroquinate -> 3-Dehydroshikimate + H2O  (cytosol)
   Genes: ES15_RS17980 or WP_014729779.1

4. shikimate dehydrogenase, EC 1.1.1.25
   3-Dehydroshikimate + H+ + NADPH <-> NADP+ + Shikimate  (cytosol)
   Genes: ES15_RS01865 or WP_014727939.1

5. shikimate kinase, EC 2.7.1.71
   ATP + Shikimate -> ADP + H+ + Shikimate 5-phosphate  (cytosol)
   Genes: 1138308.5.281_1.peg or 1138308.5.2992_3.peg

6. 3-phosphoshikimate 1-carboxyvinyltransferase, EC 2.5.1.19
   Phosphoenolpyruvate + Shikimate 5-phosphate <-> 5-O-(1-Carboxyvinyl)-3-phosphoshikimate + phosphate  (cytosol)
   Genes: 1138308.5.2517_6.peg

7. chorismate synthase, EC 4.2.3.5
   5-O-(1-Carboxyvinyl)-3-phosphoshikimate -> chorismate + phosphate  (cytosol)
   Genes: 1138308.5.1144_9.peg

8. chorismate mutase, EC 5.4.99.5
   chorismate -> Prephenate  (cytosol)
   Genes: 1138308.5.933_10_23.peg or 1138308.5.935_10_13.peg

9. L-arogenate aminotransferase
   L-Arogenate + 2-Oxoglutarate <-> L-glutamate + Prephenate  (cytosol)
   Genes: ES15_RS17260 or WP_014729714.1

10. Phenylalanine Transaminase, EC 2.6.1.1, 2.6.1.42, 2.6.1.5, 2.6.1.57, 2.6.1.58, 2.6.1.9
   2-Oxoglutarate + L-phenylalanine <-> L-glutamate + keto-phenylpyruvate  (cytosol)
   Genes: 1138308.5.1425_20.peg or 1138308.5.1697_21.peg or 1138308.5.2077_21.peg or 1138308.5.2496_21.peg or 1138308.5.2906_21.peg or 1138308.5.3395_21.peg or 1138308.5.418_16.peg

11. Phenylpyruvate:Oxygen Oxidoreductase (Hydroxylating, Decarboxylating), EC 1.13.11.27
   O2 + keto-phenylpyruvate -> 2-Hydroxyphenylacetate + CO2  (cytosol)
   Genes: (ES15_RS06700 or WP_014728485.1) or (ES15_RS06700 or WP_014728485.1)

12. L-arogenate:2-oxoglutarate aminotransferase, EC 2.6.1.57
   L-Arogenate + Oxaloacetate <-> L-aspartate + Prephenate  (cytosol)
   Genes: 1138308.5.1425_20.peg or 1138308.5.1697_21.peg or 1138308.5.2077_21.peg or 1138308.5.2496_21.peg or 1138308.5.2906_21.peg or 1138308.5.3395_21.peg or 1138308.5.418_16.peg

13. prephenate dehydratase, EC 4.2.1.51
   H+ + Prephenate -> CO2 + H2O + keto-phenylpyruvate  (cytosol)
   Genes: 1138308.5.935_10_13.peg

14. Quinate:NAD+ 5-oxidoreductase
   NAD+ + Quinate <-> 3-Dehydroquinate + H+ + NADH  (cytosol)
   Genes: WP_014729480.1

15. L-Phenylalanine Carboxy-Lyase, EC 4.1.1.28, 4.1.1.53
   H+ + L-phenylalanine -> CO2 + 2-phenylethanamine  (cytosol)
   Genes: WP_041460906.1 or ES15_RS18785

16. Quinate:pyrroloquinoline-quinone 5-oxidoreductase, EC 1.1.99.25
   Pyrroloquinoline-quinone + Quinate -> 3-Dehydroquinate + Reduced pyrroloquinoline-quinone  (cytosol)
   Genes: ES15_RS15230

Subsystem: Phenylalanine metabolism